# Chromatin organisation > post-translational histone modification > histone deacetylation > HD1 histone deacetylase family > class-I histone deacetylase activities > SNL-HDA19 histone deacetylase complex > associated component HDC1/Rxt3

Organism: Lolium perenne
Source: MapMan bin assignment (PLAZA 5.0)

Genes assigned to this bin (2):
- V3.Lp_chr6_0G16934
- V3.Lp_chr6_0G3048

Identifier: 12.3.2.1.1.2.5
Parent bin: Chromatin organisation > post-translational histone modification > histone deacetylation > HD1 histone deacetylase family > class-I histone deacetylase activities > SNL-HDA19 histone deacetylase complex
